Fatty acid biosynthesis - Capilliphycus salinus
KEGG pathway csau00061
Organism: Capilliphycus salinus (Prokaryotes > Bacteria > Cyanobacteriota > Capilliphycus)
The steps and any description are KEGG's general ones. This genome's genes are matched to them by orthology.
Only part of this genome's gene assignments is listed here.
Class: Metabolism > Lipid metabolism

Fatty acid biosynthesis, elongation (module M00083, complete in this genome)
1. Acetyl-[acyl-carrier protein] + Malonyl-[acyl-carrier protein] => Acetoacetyl-[acp]. Reaction R04355.
2. Acetoacetyl-[acp] <=> (3R)-3-Hydroxybutanoyl-[acyl-carrier protein]. (3R)-3-Hydroxybutanoyl-[acyl-carrier protein] + NADP+ <=> Acetoacetyl-[acp] + NADPH + H+ (R04533, EC 1.1.1.100). Catalysed by 3-oxoacyl-[acyl-carrier protein] reductase: fabG (ACL6C3_17395).
3. (3R)-3-Hydroxybutanoyl-[acyl-carrier protein] <=> But-2-enoyl-[acyl-carrier protein]. (3R)-3-Hydroxybutanoyl-[acyl-carrier protein] <=> But-2-enoyl-[acyl-carrier protein] + H2O (R04428, EC 4.2.1.59). Catalysed by 3-hydroxyacyl-[acyl-carrier-protein] dehydratase: fabZ (ACL6C3_04100).
4. But-2-enoyl-[acyl-carrier protein] <=> Butyryl-[acp]. Butyryl-[acp] + NAD+ <=> But-2-enoyl-[acyl-carrier protein] + NADH + H+ (R04429, EC 1.3.1.9). Catalysed by enoyl-[acyl-carrier protein] reductase I: fabI (ACL6C3_06225). Alternatively: Butyryl-[acp] + NADP+ <=> But-2-enoyl-[acyl-carrier protein] + NADPH + H+ (R04430, EC 1.3.1.10). Catalysed by enoyl-[acyl-carrier protein] reductase I: fabI.
5. Butyryl-[acp] + Malonyl-[acyl-carrier protein] => 3-Oxohexanoyl-[acp]. Reaction R04952.
6. 3-Oxohexanoyl-[acp] <=> (3R)-3-Hydroxyhexanoyl-[acyl-carrier protein]. (3R)-3-Hydroxyhexanoyl-[acyl-carrier protein] + NADP+ <=> 3-Oxohexanoyl-[acp] + NADPH + H+ (R04953, EC 1.1.1.100). Catalysed by 3-oxoacyl-[acyl-carrier protein] reductase: fabG.
7. (3R)-3-Hydroxyhexanoyl-[acyl-carrier protein] <=> trans-Hex-2-enoyl-[acp]. (3R)-3-Hydroxyhexanoyl-[acyl-carrier protein] <=> trans-Hex-2-enoyl-[acp] + H2O (R04954, EC 4.2.1.59). Catalysed by 3-hydroxyacyl-[acyl-carrier-protein] dehydratase: fabZ.
8. trans-Hex-2-enoyl-[acp] <=> Hexanoyl-[acp]. Hexanoyl-[acp] + NAD+ <=> trans-Hex-2-enoyl-[acp] + NADH + H+ (R04955, EC 1.3.1.9). Catalysed by enoyl-[acyl-carrier protein] reductase I: fabI. Alternatively: Hexanoyl-[acp] + NADP+ <=> trans-Hex-2-enoyl-[acp] + NADPH + H+ (R04956, EC 1.3.1.10). Catalysed by enoyl-[acyl-carrier protein] reductase I: fabI.
9. Hexanoyl-[acp] + Malonyl-[acyl-carrier protein] => 3-Oxooctanoyl-[acp]. Reaction R04957.
10. 3-Oxooctanoyl-[acp] <=> (3R)-3-Hydroxyoctanoyl-[acyl-carrier protein]. (3R)-3-Hydroxyoctanoyl-[acyl-carrier protein] + NADP+ <=> 3-Oxooctanoyl-[acp] + NADPH + H+ (R04536, EC 1.1.1.100). Catalysed by 3-oxoacyl-[acyl-carrier protein] reductase: fabG.
11. (3R)-3-Hydroxyoctanoyl-[acyl-carrier protein] <=> trans-Oct-2-enoyl-[acp]. (3R)-3-Hydroxyoctanoyl-[acyl-carrier protein] <=> trans-Oct-2-enoyl-[acp] + H2O (R04537, EC 4.2.1.59). Catalysed by 3-hydroxyacyl-[acyl-carrier-protein] dehydratase: fabZ.
12. trans-Oct-2-enoyl-[acp] <=> Octanoyl-[acp]. Octanoyl-[acp] + NAD+ <=> trans-Oct-2-enoyl-[acp] + NADH + H+ (R04958, EC 1.3.1.9). Catalysed by enoyl-[acyl-carrier protein] reductase I: fabI. Alternatively: Octanoyl-[acp] + NADP+ <=> trans-Oct-2-enoyl-[acp] + NADPH + H+ (R04959, EC 1.3.1.10). Catalysed by enoyl-[acyl-carrier protein] reductase I: fabI.
13. Octanoyl-[acp] + Malonyl-[acyl-carrier protein] => 3-Oxodecanoyl-[acp]. Reaction R04960.
14. 3-Oxodecanoyl-[acp] <=> (3R)-3-Hydroxydecanoyl-[acyl-carrier protein]. (3R)-3-Hydroxydecanoyl-[acyl-carrier protein] + NADP+ <=> 3-Oxodecanoyl-[acp] + NADPH (R04534, EC 1.1.1.100). Catalysed by 3-oxoacyl-[acyl-carrier protein] reductase: fabG.
15. (3R)-3-Hydroxydecanoyl-[acyl-carrier protein] <=> trans-Dec-2-enoyl-[acp]. (3R)-3-Hydroxydecanoyl-[acyl-carrier protein] <=> trans-Dec-2-enoyl-[acp] + H2O (R04535, EC 4.2.1.59). Catalysed by 3-hydroxyacyl-[acyl-carrier-protein] dehydratase: fabZ.
16. trans-Dec-2-enoyl-[acp] <=> Decanoyl-[acp]. Decanoyl-[acp] + NAD+ <=> trans-Dec-2-enoyl-[acp] + NADH + H+ (R04961, EC 1.3.1.9). Catalysed by enoyl-[acyl-carrier protein] reductase I: fabI. Alternatively: Decanoyl-[acp] + NADP+ <=> trans-Dec-2-enoyl-[acp] + NADPH + H+ (R04962, EC 1.3.1.10). Catalysed by enoyl-[acyl-carrier protein] reductase I: fabI.
17. Decanoyl-[acp] + Malonyl-[acyl-carrier protein] => 3-Oxododecanoyl-[acp]. Reaction R04963.
18. 3-Oxododecanoyl-[acp] <=> (3R)-3-Hydroxydodecanoyl-[acyl-carrier protein]. (3R)-3-Hydroxydodecanoyl-[acyl-carrier protein] + NADP+ <=> 3-Oxododecanoyl-[acp] + NADPH + H+ (R04964, EC 1.1.1.100). Catalysed by 3-oxoacyl-[acyl-carrier protein] reductase: fabG.
19. (3R)-3-Hydroxydodecanoyl-[acyl-carrier protein] <=> trans-Dodec-2-enoyl-[acp]. (3R)-3-Hydroxydodecanoyl-[acyl-carrier protein] <=> trans-Dodec-2-enoyl-[acp] + H2O (R04965, EC 4.2.1.59). Catalysed by 3-hydroxyacyl-[acyl-carrier-protein] dehydratase: fabZ.
20. trans-Dodec-2-enoyl-[acp] <=> Dodecanoyl-[acyl-carrier protein]. Dodecanoyl-[acyl-carrier protein] + NAD+ <=> trans-Dodec-2-enoyl-[acp] + NADH + H+ (R04724, EC 1.3.1.9). Catalysed by enoyl-[acyl-carrier protein] reductase I: fabI. Alternatively: Dodecanoyl-[acyl-carrier protein] + NADP+ <=> trans-Dodec-2-enoyl-[acp] + NADPH + H+ (R04725, EC 1.3.1.10). Catalysed by enoyl-[acyl-carrier protein] reductase I: fabI.
21. Dodecanoyl-[acyl-carrier protein] + Malonyl-[acyl-carrier protein] => 3-Oxotetradecanoyl-[acp]. Reaction R04726.
22. 3-Oxotetradecanoyl-[acp] <=> (3R)-3-Hydroxytetradecanoyl-[acyl-carrier protein]. (3R)-3-Hydroxytetradecanoyl-[acyl-carrier protein] + NADP+ <=> 3-Oxotetradecanoyl-[acp] + NADPH + H+ (R04566, EC 1.1.1.100). Catalysed by 3-oxoacyl-[acyl-carrier protein] reductase: fabG.
23. (3R)-3-Hydroxytetradecanoyl-[acyl-carrier protein] <=> trans-Tetradec-2-enoyl-[acp]. (3R)-3-Hydroxytetradecanoyl-[acyl-carrier protein] <=> trans-Tetradec-2-enoyl-[acp] + H2O (R04568, EC 4.2.1.59). Catalysed by 3-hydroxyacyl-[acyl-carrier-protein] dehydratase: fabZ.
24. trans-Tetradec-2-enoyl-[acp] <=> Tetradecanoyl-[acp]. Tetradecanoyl-[acp] + NAD+ <=> trans-Tetradec-2-enoyl-[acp] + NADH + H+ (R04966, EC 1.3.1.9). Catalysed by enoyl-[acyl-carrier protein] reductase I: fabI. Alternatively: Tetradecanoyl-[acp] + NADP+ <=> trans-Tetradec-2-enoyl-[acp] + NADPH + H+ (R04967, EC 1.3.1.10). Catalysed by enoyl-[acyl-carrier protein] reductase I: fabI.
25. Tetradecanoyl-[acp] + Malonyl-[acyl-carrier protein] => 3-Oxohexadecanoyl-[acp]. Reaction R04968.
26. 3-Oxohexadecanoyl-[acp] <=> (3R)-3-Hydroxypalmitoyl-[acyl-carrier protein]. (3R)-3-Hydroxypalmitoyl-[acyl-carrier protein] + NADP+ <=> 3-Oxohexadecanoyl-[acp] + NADPH + H+ (R04543, EC 1.1.1.100). Catalysed by 3-oxoacyl-[acyl-carrier protein] reductase: fabG.
27. (3R)-3-Hydroxypalmitoyl-[acyl-carrier protein] <=> trans-Hexadec-2-enoyl-[acp]. (3R)-3-Hydroxypalmitoyl-[acyl-carrier protein] <=> trans-Hexadec-2-enoyl-[acp] + H2O (R04544, EC 4.2.1.59). Catalysed by 3-hydroxyacyl-[acyl-carrier-protein] dehydratase: fabZ.
28. trans-Hexadec-2-enoyl-[acp] <=> Hexadecanoyl-[acp]. Hexadecanoyl-[acp] + NAD+ <=> trans-Hexadec-2-enoyl-[acp] + NADH + H+ (R04969, EC 1.3.1.9). Catalysed by enoyl-[acyl-carrier protein] reductase I: fabI. Alternatively: Hexadecanoyl-[acp] + NADP+ <=> trans-Hexadec-2-enoyl-[acp] + NADPH + H+ (R04970, EC 1.3.1.10). Catalysed by enoyl-[acyl-carrier protein] reductase I: fabI.

Further reactions
  Acetyl-CoA <=> Malonyl-CoA. ATP + Acetyl-CoA + HCO3- <=> ADP + Orthophosphate + Malonyl-CoA (R00742, EC 6.4.1.2). Catalysed by acetyl-CoA carboxylase, biotin carboxylase subunit: accC (ACL6C3_23625); acetyl-CoA carboxylase carboxyl transferase subunit beta: accD (ACL6C3_01335); acetyl-CoA carboxylase biotin carboxyl carrier protein: accB (ACL6C3_03545).
  Malonyl-CoA => Malonyl-[acyl-carrier protein]. Malonyl-CoA + Acyl-carrier protein <=> CoA + Malonyl-[acyl-carrier protein] (R01626, EC 2.3.1.39). Catalysed by [acyl-carrier-protein] S-malonyltransferase: fabD (ACL6C3_27010).
  3-Oxoacyl-[acyl-carrier protein] <=> (3R)-3-Hydroxyacyl-[acyl-carrier protein]. (3R)-3-Hydroxyacyl-[acyl-carrier protein] + NADP+ <=> 3-Oxoacyl-[acyl-carrier protein] + NADPH + H+ (R02767, EC 1.1.1.100). Catalysed by 3-oxoacyl-[acyl-carrier protein] reductase: fabG.
  (3R)-3-Hydroxyacyl-[acyl-carrier protein] <=> trans-2,3-Dehydroacyl-[acyl-carrier protein]. (3R)-3-Hydroxyacyl-[acyl-carrier protein] <=> trans-2,3-Dehydroacyl-[acyl-carrier protein] + H2O (R10208, EC 4.2.1.59). Catalysed by 3-hydroxyacyl-[acyl-carrier-protein] dehydratase: fabZ.
  trans-2,3-Dehydroacyl-[acyl-carrier protein] <=> Acyl-[acyl-carrier protein]. Acyl-[acyl-carrier protein] + NAD+ <=> trans-2,3-Dehydroacyl-[acyl-carrier protein] + NADH + H+ (R01403, EC 1.3.1.9). Catalysed by enoyl-[acyl-carrier protein] reductase I: fabI.
  trans-2,3-Dehydroacyl-[acyl-carrier protein] <=> Acyl-[acyl-carrier protein]. Acyl-[acyl-carrier protein] + NADP+ <=> trans-2,3-Dehydroacyl-[acyl-carrier protein] + NADPH + H+ (R01404, EC 1.3.1.10). Catalysed by enoyl-[acyl-carrier protein] reductase I: fabI.
  3-Oxostearoyl-[acp] <=> (3R)-3-Hydroxyoctadecanoyl-[acyl-carrier protein]. 3-Oxostearoyl-[acp] + NADPH + H+ <=> (3R)-3-Hydroxyoctadecanoyl-[acyl-carrier protein] + NADP+ (R07763, EC 1.1.1.100). Catalysed by 3-oxoacyl-[acyl-carrier protein] reductase: fabG.
  (3R)-3-Hydroxyoctadecanoyl-[acyl-carrier protein] <=> (2E)-Octadecenoyl-[acp]. (3R)-3-Hydroxyoctadecanoyl-[acyl-carrier protein] <=> (2E)-Octadecenoyl-[acp] + H2O (R07764, EC 2.3.1.-, 4.2.1.-). Catalysed by 3-hydroxyacyl-[acyl-carrier-protein] dehydratase: fabZ.
  (2E)-Octadecenoyl-[acp] <=> Octadecanoyl-[acyl-carrier protein]. (2E)-Octadecenoyl-[acp] + NADH + H+ <=> Octadecanoyl-[acyl-carrier protein] + NAD+ (R07765, EC 1.3.1.9). Catalysed by enoyl-[acyl-carrier protein] reductase I: fabI.

Modules complete in this genome
  Fatty acid biosynthesis, elongation (M00083)
